Protein lipoylation via exogenous pathway in Enterocloster bolteae 90A9

Class: Protein modification. Proteins placed by automatic annotation (unreviewed entries).

Sub-pathway: protein N(6)-(lipoyl)lysine from lipoate
Step 1 of 2: lipoate--protein ligase (EC 6.3.1.20). Genes: HMPREF1085_03992 (R0A6X8), HMPREF1085_05019 (R0BQ74)
  L-lysyl-[lipoyl-carrier protein] + (R)-lipoate + ATP = N(6)-[(R)-lipoyl]-L-lysyl-[lipoyl-carrier protein] + AMP + diphosphate + H(+) [RHEA:49288]
